A KEGG organism pathway
Organism: Sclerotinia sclerotiorum (Eukaryotes > Fungi > Ascomycetes > Leotiomycetes)
Derived from the reference map by orthology, which does not show that the pathway is active here.

[Reactions]
2-Oxo-3-hydroxy-4-phosphobutanoate <=> O-Phospho-4-hydroxy-L-threonine. O-Phospho-4-hydroxy-L-threonine + 2-Oxoglutarate <=> 2-Oxo-3-hydroxy-4-phosphobutanoate + L-Glutamate (R05085, EC 2.6.1.52). Catalysed by phosphoserine aminotransferase: SS1G_09049.
Pyridoxine phosphate => Pyridoxal phosphate. Pyridoxine phosphate + Oxygen <=> Hydrogen peroxide + Pyridoxal phosphate (R00278, EC 1.4.3.5). Catalysed by pyridoxamine 5'-phosphate oxidase: SS1G_08633, SS1G_13739.
D-Ribose 5-phosphate + D-Glyceraldehyde 3-phosphate + L-Glutamine => Pyridoxal phosphate. D-Ribose 5-phosphate + D-Glyceraldehyde 3-phosphate + L-Glutamine <=> Pyridoxal phosphate + L-Glutamate + 3 H2O + Orthophosphate (R10089, EC 4.3.3.6). Catalysed by pyridoxal 5'-phosphate synthase pdxS subunit: SS1G_00307; pyridoxal 5'-phosphate synthase pdxT subunit: SS1G_08881.
O-Phospho-4-hydroxy-L-threonine => 4-Hydroxy-L-threonine. O-Phospho-4-hydroxy-L-threonine + H2O <=> 4-Hydroxy-L-threonine + Orthophosphate (R05086, EC 4.2.3.1). Catalysed by threonine synthase: SS1G_13483.
Pyridoxine <=> Pyridoxal. Pyridoxine + NADP+ <=> Pyridoxal + NADPH + H+ (R01708, EC 1.1.1.65). Catalysed by pyridoxine 4-dehydrogenase: SS1G_01199.
Pyridoxal => Pyridoxal phosphate. ATP + Pyridoxal <=> ADP + Pyridoxal phosphate (R00174, EC 2.7.1.35). Catalysed by pyridoxine kinase: SS1G_12685.
Pyridoxine <=> Pyridoxal. Pyridoxine + Oxygen <=> Pyridoxal + Hydrogen peroxide (R01711, EC 1.4.3.5). Catalysed by pyridoxamine 5'-phosphate oxidase: SS1G_08633, SS1G_13739.
Pyridoxine => Pyridoxine phosphate. ATP + Pyridoxine <=> ADP + Pyridoxine phosphate (R01909, EC 2.7.1.35). Catalysed by pyridoxine kinase: SS1G_12685.
Pyridoxamine phosphate => Pyridoxal phosphate. Pyridoxamine phosphate + H2O + Oxygen <=> Pyridoxal phosphate + Ammonia + Hydrogen peroxide (R00277, EC 1.4.3.5). Catalysed by pyridoxamine 5'-phosphate oxidase: SS1G_08633, SS1G_13739.
Pyridoxamine <=> Pyridoxal. Pyridoxamine + H2O + Oxygen <=> Pyridoxal + Ammonia + Hydrogen peroxide (R01710, EC 1.4.3.5). Catalysed by pyridoxamine 5'-phosphate oxidase: SS1G_08633, SS1G_13739.
Pyridoxamine => Pyridoxamine phosphate. ATP + Pyridoxamine <=> ADP + Pyridoxamine phosphate (R02493, EC 2.7.1.35). Catalysed by pyridoxine kinase: SS1G_12685.

[Compounds on the reference map, across all species]
Pyridoxal phosphate; L-Glutamine; D-Ribose 5-phosphate; D-Glyceraldehyde 3-phosphate; Succinate semialdehyde; Pyridoxal; Glycolaldehyde; D-Erythrose 4-phosphate; Pyridoxine; Pyridoxamine; Pyridoxine phosphate; Pyridoxamine phosphate; 4-Pyridoxate; 4-Pyridoxolactone; 2-(Acetamidomethylene)succinate; 3-Hydroxy-2-methylpyridine-5-carboxylate; 4-Phospho-D-erythronate; 2-(Hydroxymethyl)-4-oxobutanoate; 3-Hydroxy-2-methylpyridine-4,5-dicarboxylate; 2-(Hydroxymethyl)-3-(acetamidomethylene)succinate; 3-Hydroxy-4-hydroxymethyl-2-methylpyridine-5-carboxylate; 2-Methyl-3-hydroxy-5-formylpyridine-4-carboxylate; Isopyridoxal; 5-Pyridoxolactone; 2-Oxo-3-hydroxy-4-phosphobutanoate; O-Phospho-4-hydroxy-L-threonine; 4-Hydroxy-L-threonine; 2-Amino-3-oxo-4-phosphonooxybutyrate; 3-Amino-2-oxopropyl phosphate

This pathway is Vitamin B6 metabolism - Sclerotinia sclerotiorum.
KEGG pathway ssl00750
Class: Metabolism > Metabolism of cofactors and vitamins

[Modules complete in this genome]
Pyridoxal phosphate biosynthesis, R5P + glyceraldehyde-3P + glutamine => pyridoxal-P (M00916)

[Related pathways]
Glycolysis / Gluconeogenesis; Pentose phosphate pathway; Glyoxylate and dicarboxylate metabolism; Butanoate metabolism; Thiamine metabolism
